Teichoic acid biosynthesis in Paenibacillus selenitireducens

Class: Cell wall biogenesis. Proteins placed by automatic annotation (unreviewed entries).

Member: N-acetylglucosaminyldiphosphoundecaprenol N-acetyl-beta-D-mannosaminyltransferase (EC 2.4.1.187). Genes: BVG16_20340 (A0A1T2X734)
  UDP-N-acetyl-alpha-D-mannosamine + N-acetyl-alpha-D-glucosaminyl-di-trans,octa-cis-undecaprenyl diphosphate = N-acetyl-beta-D-mannosaminyl-(1->4)-N-acetyl-alpha-D-glucosaminyl di-trans,octa-cis-undecaprenyl diphosphate + UDP + H(+) [RHEA:16053]
